Type IV secretion system in Bryobacterales bacterium F-183

Genome GCA_016865505.2 (Acidobacteriota); 2 of 18 orthologous groups present.

- VirD4, Type IV secretion/DNA transfer system ATPase VirD4/TraG/TraD (COG3505): F183_A21090 (BDC49793.1, 790 aa), F183_A55250 (BDC53210.1, 667 aa)
- TraF, Type IV secretion/DNA transfer system protease TraF (COG4959): F183_A49570 (BDC52642.1, 248 aa)
Not found in this genome: VirB1 (COG6031), VirB2 (COG3838), VirB3 (COG3702), VirB4 (COG3451), VirB5 (COG6032), VirB6 (COG3704), VirB7 (COG6033), VirB8 (COG3736), VirB9 (COG3504), VirB10 (COG2948), VirB11 (COG0630), VirD2 (COG3843), VirJ (COG3946), TrbD (COG5268), TrbF (COG3701), TrbL (COG3846)
